LPS lipid A biosynthesis in Phreatobacter aquaticus

Class: Bacterial outer membrane biogenesis. Proteins placed by automatic annotation (unreviewed entries).

Member: glucosamine-1-phosphate N-acetyltransferase (EC 2.3.1.157); UDP-N-acetylglucosamine diphosphorylase (EC 2.7.7.23). Genes: glmU (E8L99_18760, A0A4D7QMA4)
  alpha-D-glucosamine 1-phosphate + acetyl-CoA = N-acetyl-alpha-D-glucosamine 1-phosphate + CoA + H(+) [RHEA:13725]
  N-acetyl-alpha-D-glucosamine 1-phosphate + UTP + H(+) = UDP-N-acetyl-alpha-D-glucosamine + diphosphate [RHEA:13509]
Member: UDP-3-O-(3-hydroxymyristoyl)glucosamine N-acyltransferase (EC 2.3.1.191). Genes: lpxD (E8L99_17930, A0A4D7QQG2)
  a UDP-3-O-[(3R)-3-hydroxyacyl]-alpha-D-glucosamine + a (3R)-hydroxyacyl-[ACP] = a UDP-2-N,3-O-bis[(3R)-3-hydroxyacyl]-alpha-D-glucosamine + holo-[ACP] + H(+) [RHEA:53836]
